Pathway: Glycolysis / Gluconeogenesis - Macrococcus psychrotolerans
KEGG pathway mpsh00010
Organism: Macrococcus psychrotolerans (Prokaryotes > Bacteria > Bacilli > Macrococcus)
Genes are placed on KEGG's reference pathway by orthology. The organism may not use every step.
Only part of this genome's gene assignments is listed here.
Class: Metabolism > Carbohydrate metabolism

[Glycolysis (Embden-Meyerhof pathway), glucose => pyruvate (module M00001, complete in this genome)]
1. alpha-D-Glucose => alpha-D-Glucose 6-phosphate. ATP + alpha-D-Glucose <=> ADP + alpha-D-Glucose 6-phosphate (R01786, EC 2.7.1.2). Catalysed by glucokinase: QA539_06195.
2. alpha-D-Glucose 6-phosphate <=> D-Fructose 6-phosphate (R13199, EC 5.3.1.9). Catalysed by glucose-6-phosphate isomerase: QA539_03280.
3. D-Fructose 6-phosphate => D-Fructose 1,6-bisphosphate. ATP + D-Fructose 6-phosphate <=> ADP + D-Fructose 1,6-bisphosphate (R00756, EC 2.7.1.11). Catalysed by 6-phosphofructokinase 1: pfkA (QA539_07145).
4. D-Fructose 1,6-bisphosphate <=> Glycerone phosphate + D-Glyceraldehyde 3-phosphate (R01068, EC 4.1.2.13). Catalysed by fructose-bisphosphate aldolase, class II: QA539_09570.
5. Glycerone phosphate <=> D-Glyceraldehyde 3-phosphate. D-Glyceraldehyde 3-phosphate <=> Glycerone phosphate (R01015, EC 5.3.1.1). Catalysed by triosephosphate isomerase (TIM): tpiA (QA539_02910).
6. D-Glyceraldehyde 3-phosphate <=> 3-Phospho-D-glyceroyl phosphate. D-Glyceraldehyde 3-phosphate + Orthophosphate + NAD+ <=> 3-Phospho-D-glyceroyl phosphate + NADH + H+ (R01061, EC 1.2.1.12, 1.2.1.59). Catalysed by glyceraldehyde 3-phosphate dehydrogenase (phosphorylating): gap (QA539_02900); glyceraldehyde-3-phosphate dehydrogenase (NAD(P)+) (phosphorylating): QA539_07090. Alternatively: D-Glyceraldehyde 3-phosphate + Orthophosphate + NADP+ <=> 3-Phospho-D-glyceroyl phosphate + NADPH + H+ (R01063, EC 1.2.1.59). Catalysed by glyceraldehyde-3-phosphate dehydrogenase (NAD(P)+) (phosphorylating): QA539_07090.
7. 3-Phospho-D-glyceroyl phosphate <=> 3-Phospho-D-glycerate. ATP + 3-Phospho-D-glycerate <=> ADP + 3-Phospho-D-glyceroyl phosphate (R01512, EC 2.7.2.3). Catalysed by phosphoglycerate kinase: QA539_02905.
8. 3-Phospho-D-glycerate <=> 2-Phospho-D-glycerate. 2-Phospho-D-glycerate <=> 3-Phospho-D-glycerate (R01518, EC 5.4.2.12). Catalysed by 2,3-bisphosphoglycerate-independent phosphoglycerate mutase: gpmI (QA539_02915).
9. 2-Phospho-D-glycerate <=> Phosphoenolpyruvate. 2-Phospho-D-glycerate <=> Phosphoenolpyruvate + H2O (R00658, EC 4.2.1.11). Catalysed by enolase 1/2/3: eno (QA539_02920).
10. Phosphoenolpyruvate => Pyruvate. ATP + Pyruvate <=> ADP + Phosphoenolpyruvate (R00200, EC 2.7.1.40). Catalysed by pyruvate kinase: pyk (QA539_07140).

[Gluconeogenesis, oxaloacetate => fructose-6P (module M00003, complete in this genome)]
1. Oxaloacetate => Phosphoenolpyruvate. ATP + Oxaloacetate <=> ADP + Phosphoenolpyruvate + CO2 (R00341, EC 4.1.1.49). Catalysed by phosphoenolpyruvate carboxykinase (ATP): pckA (QA539_07965).
2. Phosphoenolpyruvate <=> 2-Phospho-D-glycerate. Reaction R00658 (eno), as in step 9 of module M00001.
3. 2-Phospho-D-glycerate <=> 3-Phospho-D-glycerate. Reaction R01518 (gpmI), as in step 8 of module M00001.
4. 3-Phospho-D-glycerate <=> 3-Phospho-D-glyceroyl phosphate. Reaction R01512 (QA539_02905), as in step 7 of module M00001.
5. 3-Phospho-D-glyceroyl phosphate <=> D-Glyceraldehyde 3-phosphate. Reaction R01061 (gap, QA539_07090), as in step 6 of module M00001. Alternatively: Reaction R01063 (QA539_07090), as in step 6 of module M00001.
6. D-Glyceraldehyde 3-phosphate <=> Glycerone phosphate. Reaction R01015 (tpiA), as in step 5 of module M00001.
7. Glycerone phosphate + D-Glyceraldehyde 3-phosphate <=> D-Fructose 1,6-bisphosphate. Reaction R01068 (QA539_09570), as in step 4 of module M00001.
8. D-Fructose 1,6-bisphosphate => D-Fructose 6-phosphate. D-Fructose 1,6-bisphosphate + H2O <=> D-Fructose 6-phosphate + Orthophosphate (R00762, EC 3.1.3.11). Catalysed by fructose-1,6-bisphosphatase II: glpX (QA539_09555).

[Pyruvate oxidation, pyruvate => acetyl-CoA (module M00307, complete in this genome)]
1. Pyruvate + Thiamin diphosphate => 2-(alpha-Hydroxyethyl)thiamine diphosphate. Pyruvate + Thiamin diphosphate <=> 2-(alpha-Hydroxyethyl)thiamine diphosphate + CO2 (R00014, EC 1.2.4.1). Catalysed by pyruvate dehydrogenase E1 component subunit alpha: pdhA (QA539_03920); pyruvate dehydrogenase E1 component subunit beta: QA539_03925.
2. 2-(alpha-Hydroxyethyl)thiamine diphosphate + Enzyme N6-(lipoyl)lysine <=> [Dihydrolipoyllysine-residue acetyltransferase] S-acetyldihydrolipoyllysine + Thiamin diphosphate (R03270, EC 1.2.4.1). Catalysed by pyruvate dehydrogenase E1 component subunit alpha: pdhA; pyruvate dehydrogenase E1 component subunit beta: QA539_03925.
3. [Dihydrolipoyllysine-residue acetyltransferase] S-acetyldihydrolipoyllysine <=> Acetyl-CoA + Enzyme N6-(dihydrolipoyl)lysine. Acetyl-CoA + Enzyme N6-(dihydrolipoyl)lysine <=> CoA + [Dihydrolipoyllysine-residue acetyltransferase] S-acetyldihydrolipoyllysine (R02569, EC 2.3.1.12). Catalysed by pyruvate dehydrogenase E2 component (dihydrolipoyllysine-residue acetyltransferase): QA539_01605, QA539_03930.
  Alternative to steps 1-3: Pyruvate => Acetyl-CoA. Pyruvate + CoA + NAD+ <=> Acetyl-CoA + CO2 + NADH + H+ (R00209, EC 1.2.1.104). Catalysed by pyruvate dehydrogenase E1 component subunit alpha: pdhA; pyruvate dehydrogenase E1 component subunit beta: QA539_03925; dihydrolipoyl dehydrogenase: lpdA (QA539_01590), lpdA (QA539_03935); pyruvate dehydrogenase E2 component (dihydrolipoyllysine-residue acetyltransferase): QA539_01605, QA539_03930. Alternatively: 2 Reduced ferredoxin + Acetyl-CoA + CO2 + 2 H+ <=> 2 Oxidized ferredoxin + Pyruvate + CoA (R01196, EC 1.2.7.11). Catalysed by 2-oxoglutarate/2-oxoacid ferredoxin oxidoreductase subunit alpha: QA539_04860; 2-oxoglutarate/2-oxoacid ferredoxin oxidoreductase subunit beta: QA539_04865.
4. Enzyme N6-(dihydrolipoyl)lysine <=> Enzyme N6-(lipoyl)lysine. Enzyme N6-(dihydrolipoyl)lysine + NAD+ <=> Enzyme N6-(lipoyl)lysine + NADH + H+ (R07618, EC 1.8.1.4). Catalysed by dihydrolipoyl dehydrogenase: lpdA.

[Further reactions]
  beta-D-Glucose => beta-D-Glucose 6-phosphate. ATP + beta-D-Glucose <=> ADP + beta-D-Glucose 6-phosphate (R01600, EC 2.7.1.2). Catalysed by glucokinase: QA539_06195.
  alpha-D-Glucose 6-phosphate <=> beta-D-Glucose 6-phosphate (R02739, EC 5.3.1.9). Catalysed by glucose-6-phosphate isomerase: QA539_03280.
  alpha-D-Glucose 6-phosphate <=> beta-D-Fructose 6-phosphate (R02740, EC 5.3.1.9). Catalysed by glucose-6-phosphate isomerase: QA539_03280.
  Pyruvate <=> Phosphoenolpyruvate. ATP + Pyruvate + Orthophosphate <=> AMP + Phosphoenolpyruvate + Diphosphate (R00206, EC 2.7.9.1). Catalysed by pyruvate, orthophosphate dikinase: ppdK (QA539_01535).
  Acetate => Acetyl-CoA. ATP + Acetate + CoA <=> AMP + Diphosphate + Acetyl-CoA (R00235, EC 6.2.1.1). Catalysed by acetyl-CoA synthetase: acsA (QA539_07335).
  Acetaldehyde <=> Acetate. Acetaldehyde + NAD+ + H2O <=> Acetate + NADH + H+ (R00710, EC 1.2.1.3). Catalysed by aldehyde dehydrogenase (NAD+): QA539_02225.
  (S)-Lactate <=> Pyruvate. (S)-Lactate + NAD+ <=> Pyruvate + NADH + H+ (R00703, EC 1.1.1.27). Catalysed by L-lactate dehydrogenase: QA539_00935, QA539_01355.
  Ethanol <=> Acetaldehyde. Ethanol + NAD+ <=> Acetaldehyde + NADH + H+ (R00754, EC 1.1.1.1). Catalysed by S-(hydroxymethyl)glutathione dehydrogenase / alcohol dehydrogenase: QA539_07720.
  D-Glucose 1-phosphate <=> alpha-D-Glucose 6-phosphate (R00959, EC 5.4.2.2). Catalysed by phosphoglucomutase: QA539_04310.
  D-Glucose => alpha-D-Glucose 6-phosphate. Protein N(pi)-phospho-L-histidine + D-Glucose <=> Protein histidine + alpha-D-Glucose 6-phosphate (R02738, EC 2.7.1.199). Catalysed by sugar PTS system EIIA component: QA539_05535; glucose PTS system EIICBA or EIICB component: ptsG (QA539_05205).
  Salicin => Salicin 6-phosphate. Protein N(pi)-phospho-L-histidine + Salicin <=> Protein histidine + Salicin 6-phosphate (R04394, EC 2.7.1.-). Catalysed by sugar PTS system EIIA component: QA539_05535.
  Arbutin => Arbutin 6-phosphate. Protein N(pi)-phospho-L-histidine + Arbutin <=> Protein histidine + Arbutin 6-phosphate (R05132, EC 2.7.1.-). Catalysed by sugar PTS system EIIA component: QA539_05535.

[Modules complete in this genome]
  Glycolysis, core module involving three-carbon compounds (M00002)
  Gluconeogenesis, oxaloacetate => fructose-6P (M00003)
  Glycolysis (Embden-Meyerhof pathway), glucose => pyruvate (M00001)
  Pyruvate oxidation, pyruvate => acetyl-CoA (M00307)
